Threonine and Lysine Metabolism in Algoriphagus antarcticus DSM 15986
Subsystem of EMBL GEMs Algoriphagus antarcticus DSM 15986, a genome-scale metabolic model of Algoriphagus antarcticus DSM 15986. It holds 12 reactions and 17 genes.
The model file names no subsystems; reactions are grouped by the subsystem or pathway that their identifiers have in BiGG, VMH, KEGG or MetaCyc, so a group may be only a fragment of its pathway.

- L-Aspartate + ATP <=> 4-Phospho-L-aspartate + ADP in the cytosol. Aspartate kinase (EC 2.7.2.4), encoded by WP_086539462.1 or WP_086542409.1.
- L-Aspartate 4-semialdehyde + NADP+ + Phosphate <=> 4-Phospho-L-aspartate + H+ + NADPH in the cytosol. Aspartate-semialdehyde dehydrogenase (EC 1.2.1.11), encoded by WP_086539312.1.
- L-Allo-threonine + NADP+ <=> L-2-Amino-3-oxobutanoate + H+ + NADPH in the cytosol. L-allo-threonine dehydrogenase (EC 1.1.1.381), encoded by WP_086541377.1.
- L-Homoserine + NADP+ <=> L-Aspartate 4-semialdehyde + H+ + NADPH in the cytosol. Homoserine dehydrogenase (NADPH) (EC 1.1.1.3), encoded by WP_086542409.1.
- L-Aspartate 4-semialdehyde + Pyruvate => 2,3-Dihydrodipicolinate + H+ + 2 H2O in the cytosol. Dihydrodipicolinate synthase, encoded by WP_086542494.1 or WP_086543452.1.
- 2,3-Dihydrodipicolinate + H+ + NADPH => NADP+ + 2,3,4,5-Tetrahydrodipicolinate in the cytosol. Dihydrodipicolinate reductase (NADPH) (EC 1.3.1.26), encoded by WP_086543061.1.
- H2O + Succinyl-CoA + 2,3,4,5-Tetrahydrodipicolinate => CoA + N-Succinyl-2-L-amino-6-oxoheptanedioate in the cytosol. Tetrahydrodipicolinate succinylase (EC 2.3.1.117), encoded by WP_086539509.1 or WP_086542131.1 or WP_086543973.1.
- 2-Oxoglutarate + N-Succinyl-LL-2,6-diaminoheptanedioate <=> L-Glutamate + N-Succinyl-2-L-amino-6-oxoheptanedioate in the cytosol. Succinyldiaminopimelate transaminase (EC 2.6.1.17), encoded by WP_086544078.1.
- H2O + N-Succinyl-LL-2,6-diaminoheptanedioate => LL-2,6-Diaminoheptanedioate + Succinate in the cytosol. Succinyl-diaminopimelate desuccinylase (EC 3.5.1.18), encoded by WP_086541588.1 or WP_086543109.1.
- LL-2,6-Diaminoheptanedioate <=> Meso-2,6-Diaminoheptanedioate in the cytosol. Diaminopimelate epimerase (EC 5.1.1.7), encoded by WP_086542715.1.
- Meso-2,6-Diaminoheptanedioate + H+ => CO2 + L-Lysine in the cytosol. Diaminopimelate decarboxylase (EC 4.1.1.20), encoded by WP_086541174.1 or WP_086542277.1.
- H2O + O-Phospho-L-homoserine => Phosphate + L-Threonine in the cytosol. Threonine synthase (EC 4.2.3.1), encoded by WP_086542449.1.